Galactose metabolism in Belliella baltica DSM 15883

Class: Carbohydrate metabolism. Proteins placed by automatic annotation (unreviewed entries).

Member: galactokinase (EC 2.7.1.6). Genes: galK (Belba_0321, I3Z166)
  alpha-D-galactose + ATP = alpha-D-galactose 1-phosphate + ADP + H(+) [RHEA:13553]
Member: UDP-glucose 4-epimerase (EC 5.1.3.2). Genes: Belba_3324 (I3Z9B0)
  UDP-alpha-D-glucose = UDP-alpha-D-galactose [RHEA:22168]
